1,4-dihydroxy-2-naphthoate biosynthesis in Nocardia aurantia

Class: Quinol/quinone metabolism. Proteins placed by automatic annotation (unreviewed entries).

Sub-pathway: 1,4-dihydroxy-2-naphthoate from chorismate
Step 2 of 7: 2-succinyl-5-enolpyruvyl-6-hydroxy-3-cyclohexene-1-carboxylic-acid synthase (EC 2.2.1.9). Genes: menD (NRB56_58450, A0A7K0DXH8)
  isochorismate + 2-oxoglutarate + H(+) = 5-enolpyruvoyl-6-hydroxy-2-succinyl-cyclohex-3-ene-1-carboxylate + CO2 [RHEA:25593]
Step 4 of 7: o-succinylbenzoate synthase (EC 4.2.1.113). Genes: menC_1 (NRB56_27540, A0A7K0DP62)
  (1R,6R)-6-hydroxy-2-succinyl-cyclohexa-2,4-diene-1-carboxylate = 2-succinylbenzoate + H2O [RHEA:10196]
Step 6 of 7: 1,4-dihydroxy-2-naphthoyl-CoA synthase (EC 4.1.3.36). Genes: menB_3 (NRB56_58420, A0A7K0DZG2)
  2-succinylbenzoyl-CoA + H(+) = 1,4-dihydroxy-2-naphthoyl-CoA + H2O [RHEA:26562]

Not placed at a step:
Other members. Genes: menC_2 (NRB56_67880, A0A7K0DZD1)
